Organism: Nocardioides mesophilus. Proteins placed by automatic annotation (unreviewed entries).

Member: D-alanine--D-alanine ligase (EC 6.3.2.4). Genes: ddl (H9L09_16525, A0A7G9R917), ddl (H9L09_09025, A0A7G9RH65)
  2 D-alanine + ATP = D-alanyl-D-alanine + ADP + phosphate + H(+) [RHEA:11224]
Member: UDP-N-acetylmuramate dehydrogenase (EC 1.3.1.98). Genes: murB (H9L09_12055, A0A7G9R6X4)
  UDP-N-acetyl-alpha-D-muramate + NADP(+) = UDP-N-acetyl-3-O-(1-carboxyvinyl)-alpha-D-glucosamine + NADPH + H(+) [RHEA:12248]
Member: glutamate racemase (EC 5.1.1.3). Genes: murI (H9L09_03380, A0A7G9RD23)
  L-glutamate = D-glutamate [RHEA:12813]
Member: UDP-N-acetylmuramoyl-L-alanine--D-glutamate ligase (EC 6.3.2.9). Genes: murD (H9L09_00885, A0A7G9RBW7)
  UDP-N-acetyl-alpha-D-muramoyl-L-alanine + D-glutamate + ATP = UDP-N-acetyl-alpha-D-muramoyl-L-alanyl-D-glutamate + ADP + phosphate + H(+) [RHEA:16429]
Member: UDP-N-acetylglucosamine 1-carboxyvinyltransferase (EC 2.5.1.7). Genes: murA (H9L09_15835, A0A7G9R8P9)
  phosphoenolpyruvate + UDP-N-acetyl-alpha-D-glucosamine = UDP-N-acetyl-3-O-(1-carboxyvinyl)-alpha-D-glucosamine + phosphate [RHEA:18681]
Member: UDP-N-acetylmuramate--L-alanine ligase (EC 6.3.2.8). Genes: murC (H9L09_00870, A0A7G9RBW4)
  UDP-N-acetyl-alpha-D-muramate + L-alanine + ATP = UDP-N-acetyl-alpha-D-muramoyl-L-alanine + ADP + phosphate + H(+) [RHEA:23372]
Member: UDP-N-acetylmuramoyl-L-alanyl-D-glutamate--2,6-diaminopimelate ligase (EC 6.3.2.13). Genes: murE (H9L09_00900, A0A7G9RBX0)
  UDP-N-acetyl-alpha-D-muramoyl-L-alanyl-D-glutamate + meso-2,6-diaminopimelate + ATP = UDP-N-acetyl-alpha-D-muramoyl-L-alanyl-gamma-D-glutamyl-meso-2,6-diaminopimelate + ADP + phosphate + H(+) [RHEA:23676]
Member: UDP-N-acetylmuramoyl-tripeptide--D-alanyl-D-alanine ligase (EC 6.3.2.10). Genes: murF (H9L09_00895, A0A7G9RBW9)
  D-alanyl-D-alanine + UDP-N-acetyl-alpha-D-muramoyl-L-alanyl-gamma-D-glutamyl-meso-2,6-diaminopimelate + ATP = UDP-N-acetyl-alpha-D-muramoyl-L-alanyl-gamma-D-glutamyl-meso-2,6-diaminopimeloyl-D-alanyl-D-alanine + ADP + phosphate + H(+) [RHEA:28374]
Member: phospho-N-acetylmuramoyl-pentapeptide-transferase (EC 2.7.8.13). Genes: mraY (H9L09_00890, A0A7G9RBW8), mraY (H9L09_04600, A0A7G9RDM6)
  UDP-N-acetyl-alpha-D-muramoyl-L-alanyl-gamma-D-glutamyl-meso-2,6-diaminopimeloyl-D-alanyl-D-alanine + di-trans,octa-cis-undecaprenyl phosphate = di-trans,octa-cis-undecaprenyl diphospho-N-acetyl-alpha-D-muramoyl-L-alanyl-D-glutamyl-meso-2,6-diaminopimeloyl-D-alanyl-D-alanine + UMP [RHEA:28386]
Member: undecaprenyldiphospho-muramoylpentapeptide beta-N-acetylglucosaminyltransferase (EC 2.4.1.227). Genes: murG (H9L09_00875, A0A7G9RBW5)
  di-trans,octa-cis-undecaprenyl diphospho-N-acetyl-alpha-D-muramoyl-L-alanyl-D-glutamyl-meso-2,6-diaminopimeloyl-D-alanyl-D-alanine + UDP-N-acetyl-alpha-D-glucosamine = di-trans,octa-cis-undecaprenyl diphospho-[N-acetyl-alpha-D-glucosaminyl-(1->4)]-N-acetyl-alpha-D-muramoyl-L-alanyl-D-glutamyl-meso-2,6-diaminopimeloyl-D-alanyl-D-alanine + UDP + H(+) [RHEA:31227]
Other members. Genes: H9L09_11775 (A0A7G9R6T0), H9L09_14525 (A0A7G9R835), H9L09_17265 (A0A7G9R9E4), H9L09_01440 (A0A7G9RC61)

Pathway: peptidoglycan biosynthesis (cell wall biogenesis) in Nocardioides mesophilus.
